One subsystem of Gut microbiome atlas model msp_0912, a genome-scale metabolic model of unclassified Clostridiales 5 (metagenomic species pangenome msp_0912): 10 reactions.
The model file names no subsystems; reactions are grouped by the subsystem or pathway that their identifiers have in BiGG, VMH, KEGG or MetaCyc, so a group may be only a fragment of its pathway.

1. 4-hydroxybenzoate,NADH:oxygen oxidoreductase (3-hydroxylating), EC 1.14.13.2, 1.14.13.33
   NADPH + O2 + H+ + 4-Hydroxybenzoate -> H2O + NADP + Protocatechuate  (cytosol)

2. Protocatechuate:oxygen 3,4-oxidoreductase (decyclizing), EC 1.13.11.3
   O2 + Protocatechuate -> 2 H+ + 3-Carboxy-cis,cis-muconate  (cytosol)

3. 2-Carboxy-2,5-dihydro-5-oxofuran-2-acetate lyase (decyclizing), EC 5.5.1.2
   4-Carboxymuconolactone <-> H+ + 3-Carboxy-cis,cis-muconate  (cytosol)

4. (S)-3-Hydroxybutanoyl-CoA:NADP+ oxidoreductase, EC 1.1.1.157
   NADPH + H+ + Acetoacetyl-CoA -> NADP + (S)-3-Hydroxybutyryl-CoA  (cytosol)

5. Glutaconyl-1-CoA carboxy-lyase, EC 4.1.1.70
   H+ + Glutaconyl-1-CoA -> CO2 + Crotonyl-CoA  (cytosol)

6. 4-Carboxymuconolactone carboxy-lyase, EC 4.1.1.44
   H+ + 4-Carboxymuconolactone <-> CO2 + 3-oxoadipate-enol-lactone  (cytosol)

7. 4-Carboxymethylbut-3-en-4-olide enol-lactonohydrolase, EC 3.1.1.24
   H2O + 3-oxoadipate-enol-lactone -> H+ + 3-Oxoadipate  (cytosol)

8. Succinyl-CoA:3-oxoadipate CoA-transferase, EC 2.8.3.6
   Succinyl-CoA + 3-Oxoadipate <-> Succinate + 3-Oxoadipyl-CoA  (cytosol)

9. 2-Hydroxy-2-hydropyrone-4,6-dicarboxylate:NAD+ 6-oxidoreductase, EC 1.2.1.45
   NAD + 2-Hydroxy-2-hydropyrone-4,6-dicarboxylate -> NADH + H+ + 2-Pyrone-4,6-dicarboxylate  (cytosol)

10. 2-Hydroxy-2-hydropyrone-4,6-dicarboxylate:NADP+ 6-oxidoreductase, EC 1.2.1.45
   NADP + 2-Hydroxy-2-hydropyrone-4,6-dicarboxylate <-> NADPH + H+ + 2-Pyrone-4,6-dicarboxylate  (cytosol)

Subsystem: Benzoate degradation